Alanine, aspartate and glutamate metabolism - Pristimantibacillus lignocellulolyticus
KEGG pathway plig00250
Organism: Pristimantibacillus lignocellulolyticus (Prokaryotes > Bacteria > Bacilli > Pristimantibacillus)
Projected from a reference pathway through KEGG orthologs, so not all of it need apply to this organism.
Class: Metabolism > Amino acid metabolism

## Reactions
* L-Glutamate <=> Ammonia + 2-Oxoglutarate. L-Glutamate + NAD+ + H2O <=> 2-Oxoglutarate + Ammonia + NADH + H+ (R00243, EC 1.4.1.2, 1.4.1.3). Catalysed by glutamate dehydrogenase: NAG76_03145; glutamate dehydrogenase (NAD(P)+): NAG76_13155.
* L-Glutamate <=> Ammonia + 2-Oxoglutarate. L-Glutamate + NADP+ + H2O <=> 2-Oxoglutarate + Ammonia + NADPH + H+ (R00248, EC 1.4.1.13, 1.4.1.3). Catalysed by glutamate dehydrogenase (NAD(P)+): NAG76_13155; glutamate synthase (NADPH) small chain: NAG76_19125.
* L-Glutamine + 2-Oxoglutarate => L-Glutamate. 2 L-Glutamate + NADP+ <=> L-Glutamine + 2-Oxoglutarate + NADPH + H+ (R00114, EC 1.4.1.13). Catalysed by glutamate synthase (NADPH) small chain: NAG76_19125.
* L-Glutamate => L-Glutamine. ATP + L-Glutamate + Ammonia <=> ADP + Orthophosphate + L-Glutamine (R00253, EC 6.3.1.2). Catalysed by glutamine synthetase: glnA (NAG76_00220), glnA (NAG76_19395).
* L-Glutamine => Ammonia + L-Glutamate. L-Glutamine + H2O <=> L-Glutamate + Ammonia (R00256, EC 3.5.1.2, 6.3.5.5). Catalysed by glutaminase: glsA (NAG76_00060); carbamoyl-phosphate synthase large subunit: NAG76_07715, carB (NAG76_15365); carbamoyl-phosphate synthase small subunit: carA (NAG76_15360); phosphoribosylformylglycinamidine synthase subunit PurQ / glutaminase: purQ (NAG76_02280).
* L-Glutamine => Carbamoyl phosphate. 2 ATP + L-Glutamine + HCO3- + H2O <=> 2 ADP + Orthophosphate + L-Glutamate + Carbamoyl phosphate (R00575, EC 6.3.5.5). Catalysed by carbamoyl-phosphate synthase large subunit: NAG76_07715, carB; carbamoyl-phosphate synthase small subunit: carA.
* 2-Oxoglutaramate => 2-Oxoglutarate. 2-Oxoglutaramate + H2O <=> 2-Oxoglutarate + Ammonia (R00269, EC 3.5.1.3). Catalysed by omega-amidase: NAG76_19755.
* L-Glutamine => D-Glucosamine 6-phosphate. L-Glutamine + D-Fructose 6-phosphate <=> L-Glutamate + D-Glucosamine 6-phosphate (R00768, EC 2.6.1.16). Catalysed by glutamine---fructose-6-phosphate transaminase (isomerizing): glmS (NAG76_08560).
* L-Glutamine => 5-Phosphoribosylamine. 5-Phosphoribosylamine + Diphosphate + L-Glutamate <=> L-Glutamine + 5-Phospho-alpha-D-ribose 1-diphosphate + H2O (R01072, EC 2.4.2.14). Catalysed by amidophosphoribosyltransferase: purF (NAG76_02270).
* Pyruvate => L-Alanine. L-Alanine + NAD+ + H2O <=> Pyruvate + Ammonia + NADH + H+ (R00396, EC 1.4.1.1). Catalysed by alanine dehydrogenase: ald (NAG76_04190).
* 2-Oxosuccinamate => Oxaloacetate. 2-Oxosuccinamate + H2O <=> Oxaloacetate + Ammonia (R00348, EC 3.5.1.3). Catalysed by omega-amidase: NAG76_19755.
* L-Aspartate => Oxaloacetate. L-Aspartate + H2O + Oxygen <=> Oxaloacetate + Ammonia + Hydrogen peroxide (R00357, EC 1.4.3.16). Catalysed by L-aspartate oxidase: nadB (NAG76_07130).
* L-Asparagine => L-Aspartate. L-Asparagine + H2O <=> L-Aspartate + Ammonia (R00485, EC 3.5.1.1). Catalysed by L-asparaginase: NAG76_04740, NAG76_04745, NAG76_04835.
* L-Aspartate <=> L-Asparagine. ATP + L-Aspartate + L-Glutamine + H2O <=> AMP + Diphosphate + L-Asparagine + L-Glutamate (R00578, EC 6.3.5.4). Catalysed by asparagine synthase (glutamine-hydrolysing): asnB (NAG76_13500).
* L-Aspartate => N6-(1,2-Dicarboxyethyl)-AMP. GTP + IMP + L-Aspartate <=> GDP + Orthophosphate + N6-(1,2-Dicarboxyethyl)-AMP (R01135, EC 6.3.4.4). Catalysed by adenylosuccinate synthase: NAG76_06565.
* N6-(1,2-Dicarboxyethyl)-AMP => Fumarate. N6-(1,2-Dicarboxyethyl)-AMP <=> Fumarate + AMP (R01083, EC 4.3.2.2). Catalysed by adenylosuccinate lyase: purB (NAG76_02295).
* L-Aspartate => N-Carbamoyl-L-aspartate. Carbamoyl phosphate + L-Aspartate <=> Orthophosphate + N-Carbamoyl-L-aspartate (R01397, EC 2.1.3.2). Catalysed by aspartate carbamoyltransferase catalytic subunit: NAG76_15350.
* L-Aspartate => N-(L-Arginino)succinate. ATP + L-Citrulline + L-Aspartate <=> AMP + Diphosphate + N-(L-Arginino)succinate (R01954, EC 6.3.4.5). Catalysed by argininosuccinate synthase: NAG76_07840.
* N-(L-Arginino)succinate => Fumarate. N-(L-Arginino)succinate <=> Fumarate + L-Arginine (R01086, EC 4.3.2.1). Catalysed by argininosuccinate lyase: argH (NAG76_07845).
